AGORA2 Faecalitalea cylindroides ATCC 27803: Valine, leucine, and isoleucine metabolism
Organism: Faecalitalea cylindroides ATCC 27803
16 reactions and 11 genes.

reaction | equation | compartment | EC | gene rule | PMID
23DHMPO: (R)-2,3-Dihydroxy-3-methylpentanoate:NADP+ oxidoreductase | (R)-2,3-Dihydroxy-3-methylpentanoate + NADP+ <=> (R)-3-Hydroxy-3-methyl-2-oxopentanoate + H+ + NADPH | cytosol | 1.1.1.86 | HMPREF0367_RS09175 | -
DHAD1: dihydroxy-acid dehydratase (2,3-dihydroxy-3-methylbutanoate) | (R)-2,3-Dihydroxy-3-methylbutanoate => 3-methyl-2-oxobutanoate + H2O | cytosol | 4.2.1.9 | HMPREF0367_RS09180 | -
3MOBS: 3-methyl-2-oxobutanoate synthase | 3-Carboxy-3-hydroxy-4-methylpentanoate + CoA + H+ <=> 3-methyl-2-oxobutanoate + Acetyl-CoA + H2O | cytosol | 2.3.3.13, 4.1.3.12 | HMPREF0367_RS09145 | -
VALTA: Valine Transaminase | 2-Oxoglutarate + L-valine <=> 3-methyl-2-oxobutanoate + L-glutamate | cytosol | 2.6.1.42, 2.6.1.6 | HMPREF0367_RS06385 | -
ILETA: Isoleucine Transaminase | 2-Oxoglutarate + L-isoleucine <=> 3-methyl-2-oxopentanoate + L-glutamate | cytosol | 2.6.1.42 | HMPREF0367_RS06385 | -
LEUTA: Leucine Transaminase | 2-Oxoglutarate + L-leucine <=> 4-methyl-2-oxopentanoate + L-glutamate | cytosol | 2.6.1.42, 2.6.1.6, 2.6.1.67 | HMPREF0367_RS06385 | -
DHAD2: Dihydroxy-acid dehydratase (2,3-dihydroxy-3-methylpentanoate) | (R)-2,3-Dihydroxy-3-methylpentanoate => 3-methyl-2-oxopentanoate + H2O | cytosol | 4.2.1.9 | HMPREF0367_RS09180 | -
IPMD2: (2R,3S)-3-methylmalate:NAD+ oxidoreductase | D-erythro-3-Methylmalate + NAD+ => 2-Oxobutanoate + CO2 + NADH | cytosol | - | HMPREF0367_RS09160 | -
ACHBPL: (S)-2-Aceto-2-hydroxybutanoate pyruvate-lyase (carboxylating) | 2-Oxobutanoate + Hydroxy ethyl Thiamin diphosphate <=> (S)-2-Aceto-2-hydroxybutanoate + Thiamine diphosphate | cytosol | 2.2.1.6 | HMPREF0367_RS09165 and HMPREF0367_RS09170 | -
ACLS_a: pyruvatethiamin diphosphate acetaldehydetransferase | H+ + Pyruvate + Thiamine diphosphate => CO2 + Hydroxy ethyl Thiamin diphosphate | cytosol | 2.2.1.6 | HMPREF0367_RS09170 and HMPREF0367_RS09165 | -
IPMDr: 3-isopropylmalate dehydrogenase (EC 1.1.1.85) | 3-Carboxy-2-hydroxy-4-methylpentanoate + NAD+ <=> 3-Carboxy-4-methyl-2-oxopentanoate + H+ + NADH | cytosol | 1.1.1.85 | HMPREF0367_RS09160 | -
IPPMIa: 3-isopropylmalate dehydratase | 3-Carboxy-2-hydroxy-4-methylpentanoate <=> 2-Isopropylmaleate + H2O | cytosol | 4.2.1.33 | HMPREF0367_RS09155 or (HMPREF0367_RS09155 and HMPREF0367_RS09150) or HMPREF0367_RS09150 | -
IPPMIb: 2-isopropylmalate hydratase | 2-Isopropylmaleate + H2O <=> 3-Carboxy-3-hydroxy-4-methylpentanoate | cytosol | 4.2.1.33 | HMPREF0367_RS09155 or (HMPREF0367_RS09155 and HMPREF0367_RS09150) or HMPREF0367_RS09150 | -
KARA1: ketol-acid reductoisomerase (2,3-dihydroxy-3-methylbutanoate) | (R)-2,3-Dihydroxy-3-methylbutanoate + NADP+ <=> (S)-2-Acetolactate + H+ + NADPH | cytosol | 1.1.1.86 | HMPREF0367_RS09175 | -
KARA3: ketol-acid reductoisomerase (2,3-dihydroxy-3-methylbutanoate) | (R)-2,3-Dihydroxy-3-methylbutanoate + NADP+ <=> 2-Oxo-3-hydroxyisovalerate + H+ + NADPH | cytosol | 1.1.1.86 | HMPREF0367_RS09175 | -
MACCOAT: 2-Methylacetyl-CoA thiolase | 2-methylacetoacetyl-CoA(4-) + CoA => Acetyl-CoA + Propanoyl-CoA | cytosol | 2.3.1.16 | HMPREF0367_RS00295 or HMPREF0367_RS00330 | -